# Propanoate metabolism - Methylogaea oryzae
KEGG pathway moz00640
Organism: Methylogaea oryzae (Prokaryotes > Bacteria > other Gammaproteobacteria > Methylogaea)
Genes are placed on KEGG's reference pathway by orthology. The organism may not use every step.
Only part of this genome's gene assignments is listed here.
Class: Metabolism > Carbohydrate metabolism

Reactions
* (Z)-But-2-ene-1,2,3-tricarboxylate <=> (2S,3R)-3-Hydroxybutane-1,2,3-tricarboxylate. (2S,3R)-3-Hydroxybutane-1,2,3-tricarboxylate <=> (Z)-But-2-ene-1,2,3-tricarboxylate + H2O (R04425, EC 4.2.1.99). Catalysed by aconitate hydratase 2 / 2-methylisocitrate dehydratase: acnB (MoryE10_18780).
* Propanoyl-CoA <=> Propionyladenylate. Propionyladenylate + CoA <=> AMP + Propanoyl-CoA (R00926, EC 6.2.1.1). Catalysed by acetyl-CoA synthetase: acsA2 (MoryE10_27000).
* Propionyladenylate <=> Propanoate. ATP + Propanoate <=> Diphosphate + Propionyladenylate (R01354, EC 6.2.1.1). Catalysed by acetyl-CoA synthetase: acsA2.
* Propanoyl phosphate <=> Propanoyl-CoA. Propanoyl-CoA + Orthophosphate <=> Propanoyl phosphate + CoA (R00921, EC 2.3.1.8). Catalysed by phosphate acetyltransferase: pta (MoryE10_04590).
* Enzyme N6-(dihydrolipoyl)lysine => Enzyme N6-(lipoyl)lysine. Enzyme N6-(dihydrolipoyl)lysine + NAD+ <=> Enzyme N6-(lipoyl)lysine + NADH + H+ (R07618, EC 1.8.1.4). Catalysed by dihydrolipoyl dehydrogenase: lpdA (MoryE10_06540).
* Propanoate <=> Propanoyl phosphate. ATP + Propanoate <=> ADP + Propanoyl phosphate (R01353, EC 2.7.2.1). Catalysed by acetate kinase: ackA (MoryE10_10280).
* Acetyl-CoA => Malonyl-CoA. ATP + Acetyl-CoA + HCO3- <=> ADP + Orthophosphate + Malonyl-CoA (R00742, EC 6.4.1.2). Catalysed by acetyl-CoA carboxylase, biotin carboxylase subunit: accC (MoryE10_31390); acetyl-CoA carboxylase carboxyl transferase subunit alpha: accA (MoryE10_05570); acetyl-CoA carboxylase carboxyl transferase subunit beta: accD (MoryE10_16280); acetyl-CoA carboxylase biotin carboxyl carrier protein: accB (MoryE10_31400).
